One subsystem of EMBL GEMs Thermodesulfatator autotrophicus S606, a genome-scale metabolic model of Thermodesulfatator autotrophicus S606: 35 reactions and 32 genes.
The model file names no subsystems; reactions are grouped by the subsystem or pathway that their identifiers have in BiGG, VMH, KEGG or MetaCyc, so a group may be only a fragment of its pathway.

- D-Ribulose 5-phosphate ⇌ D-Arabinose 5-phosphate in the cytosol. Arabinose-5-phosphate isomerase (EC 5.3.1.13), encoded by WP_068543694.1.
- ATP + CoA + Propionate (n-C3:0) → ADP + Phosphate + Propanoyl-CoA in the cytosol. Acetate-CoA ligase (ADP-forming) (EC 6.2.1.13), encoded by WP_068543062.1.
- 2-Oxobutanoate + CoA + Ferredoxin (oxidized form 4:2) ⇌ CO2 + H+ + Propanoyl-CoA + Ferredoxin (reduced form 4:2) in the cytosol. Pyruvate synthase, no gene assigned.
- Butanal + H2O + Ferredoxin (oxidized form 4:2) ⇌ Butyrate (n-C4:0) + 3 H+ + Ferredoxin (reduced form 4:2) in the cytosol. Butyraldehyde:ferredoxin oxidoreductase, no gene assigned.
- N-acetylmuramate 6-phosphate + H2O → N-Acetyl-D-glucosamine 6-phosphate + D-Lactate in the cytosol. N-acetylmuramate 6-phosphate hydrolase (EC 4.2.1.126), no gene assigned.
- D-Glyceraldehyde + H+ + NADH ⇌ Glycerol + NAD+ in the cytosol. Alcohol dehydrogenase (glycerol) (EC 1.1.1.72), encoded by WP_082863588.1.
- NAD+ + Butanol ⇌ Butanal + H+ + NADH in the cytosol. Alcohol dehydrogenase (butanol) (EC 1.1.1, 1.1.1.-), encoded by WP_082863588.1.
- D Arabinose ⇌ D-Ribulose in the cytosol. L-fucose isomerase (EC 5.3.1.3), encoded by WP_068541055.1.
- L-Arabinose ⇌ L-Ribulose in the cytosol. L-arabinose isomerase (EC 5.3.1.4), no gene assigned.
- ATP + L-Ribulose → ADP + H+ + L-Ribulose 5-phosphate in the cytosol. L-ribulokinase (L-ribulose) (EC 2.7.1.16), no gene assigned.
- L-Ribulose 5-phosphate ⇌ D-Xylulose 5-phosphate in the cytosol. L-ribulose-phosphate 4-epimerase (EC 5.1.3.4), encoded by WP_082863507.1.
- H2O + Cyclic diguanosine monophosphate → H+ + 5-Phosphoguanylyl(3->5)guanosine in the cytosol. 3,5-cyclic-nucleotide phosphodiesterase, encoded by WP_068541231.1 or WP_068541418.1 or WP_068543327.1 or WP_068543883.1 or WP_082863464.1 or WP_082863530.1.
- ATP + Deoxyribose → 2-Deoxy-D-ribose 5-phosphate + ADP + H+ in the cytosol. Deoxyribokinase (EC 2.7.1.15), encoded by WP_068541276.1.
- 2-Deoxy-D-ribose 5-phosphate → Acetaldehyde + Glyceraldehyde 3-phosphate in the cytosol. Deoxyribose-phosphate aldolase (EC 4.1.2.4), no gene assigned.
- 2-Deoxy-D-ribose 1-phosphate ⇌ 2-Deoxy-D-ribose 5-phosphate in the cytosol. Phosphopentomutase 2 (deoxyribose) (EC 5.4.2.7), no gene assigned.
- Glycerol 3-phosphate + NADP+ ⇌ Dihydroxyacetone phosphate + H+ + NADPH in the cytosol. Glycerol-3-phosphate dehydrogenase (NADP) (EC 1.1.1.94), encoded by WP_068542051.1.
- Dihydroxyacetone phosphate + H2O → Dihydroxyacetone + Phosphate in the cytosol. Alkaline phosphatase (EC 3.1.3.2), encoded by WP_068544062.1.
- Dihydroxyacetone + Phosphoenolpyruvate → Dihydroxyacetone phosphate + Pyruvate in the cytosol. Dihydroxyacetone phosphotransferase (EC 2.7.1.121), no gene assigned.
- ATP + D-Galactose ⇌ ADP + Alpha-D-Galactose 1-phosphate + H+ in the cytosol. Galactokinase (EC 2.7.1.6), no gene assigned.
- Alpha-D-Galactose 1-phosphate + UDPglucose ⇌ D-Glucose 1-phosphate + UDPgalactose in the cytosol. UDPglucose--hexose-1-phosphate uridylyltransferase (EC 2.7.7.12), no gene assigned.
- D-Glucose 1-phosphate ⇌ D-Glucose 6-phosphate in the cytosol. Phosphoglucomutase (EC 5.4.2.5), encoded by WP_068543532.1.
- D-Glucose 6-phosphate + UDPglucose → H+ + Alpha,alpha'-Trehalose 6-phosphate + UDP in the cytosol. Alpha,alpha-trehalose-phosphate synthase (UDP-forming) (EC 2.4.1.15), encoded by WP_068542866.1.
- H2O + Alpha,alpha'-Trehalose 6-phosphate → D-Glucose 6-phosphate + D-Glucose in the cytosol. Trehalose-6-phosphate hydrolase (EC 3.2.1.93), no gene assigned.
- UDPglucose ⇌ UDPgalactose in the cytosol. UDPglucose 4-epimerase (EC 5.1.3.2), encoded by WP_068541493.1 or WP_068541673.1.
- ATP + D-Mannose → ADP + H+ + D-Mannose 6-phosphate in the cytosol. Hexokinase (D-mannose:ATP) (EC 2.7.1.7), no gene assigned.
- D-Mannose 6-phosphate ⇌ D-Fructose 6-phosphate in the cytosol. Mannose-6-phosphate isomerase (EC 5.3.1.8), encoded by WP_068540605.1 or WP_068541405.1.
- D-Mannose 1-phosphate ⇌ D-Mannose 6-phosphate in the cytosol. Phosphomannomutase (EC 5.4.2.8), encoded by WP_068540930.1.
- H+ + Hydroxypyruvate + NADH → (R)-Glycerate + NAD+ in the cytosol. Hydroxypyruvate reductase (NADH) (EC 1.1.1.81), encoded by WP_068542211.1 or WP_068542525.1.
- 2-Methylcitrate → Cis-2-Methylaconitate + H2O in the cytosol. 2-methylcitrate dehydratase (EC 4.2.1.79), no gene assigned.
- Cis-2-Methylaconitate + H2O ⇌ Methylisocitrate in the cytosol. 2-methylisocitrate dehydratase (EC 4.2.1.99), encoded by WP_068544012.1.
- ATP + CoA + Phenylacetic acid → AMP + Phenylacetyl-CoA + Diphosphate in the cytosol. Phenylacetate-CoA ligase (EC 6.2.1.30), encoded by WP_068540694.1 or WP_068540703.1.
- 2-Phosphoglycolate + H2O → Glycolate + Phosphate in the cytosol. Phosphoglycolate phosphatase (EC 3.1.3.18), encoded by WP_068540850.1 or WP_068541530.1 or WP_068543677.1.
- Glycolate + Menaquinone 8 → Glyoxylate + Menaquinol 8 in the cytosol. Glycolate oxidase, encoded by WP_068543952.1 and WP_082863512.1.
- H2O + Uridine → D-Ribose + Uracil in the cytosol. Uridine hydrolase (EC 3.2.2.3), no gene assigned.
- ATP + D-Ribose → ADP + H+ + Alpha-D-Ribose 5-phosphate in the cytosol. Ribokinase (EC 2.7.1.15), encoded by WP_068541276.1 or WP_068543566.1.

Subsystem: Alternate Carbon Metabolism